Phosphatidylethanolamine biosynthesis in Thalassobius vesicularis

Class: Phospholipid metabolism. Proteins placed by automatic annotation (unreviewed entries).

Sub-pathway: phosphatidylethanolamine from CDP-diacylglycerol
Step 2 of 2: phosphatidylserine decarboxylase (EC 4.1.1.65). Genes: psd (E7681_04535, A0A4S3MBK9)
  a 1,2-diacyl-sn-glycero-3-phospho-L-serine + H(+) = a 1,2-diacyl-sn-glycero-3-phosphoethanolamine + CO2 [RHEA:20828]
